MapMan bin: Phytohormone action > abscisic acid > transport
Species: Lonicera japonica
Database: MapMan bin assignment (PLAZA 5.0)
Identifier: 11.1.4
Parent bin: Phytohormone action > abscisic acid
Child terms with annotated genes: Phytohormone action > abscisic acid > transport > abscisic acid transporter (AIT) (2)

Phytohormone action > abscisic acid > transport > abscisic acid transporter (AIT) (2):
- Lj6A794T102
- Lj5A115T74
